A KEGG organism pathway
Organism: Ehrlichia ruminantium Welgevonden (France) (Prokaryotes > Bacteria > Alphaproteobacteria > Ehrlichia)
Derived from the reference map by orthology, which does not show that the pathway is active here.

## Reaction sequence 1
(1) Acetyl-[acyl-carrier protein] + Malonyl-[acyl-carrier protein] => Acetoacetyl-[acp]. Acetyl-[acyl-carrier protein] + Malonyl-[acyl-carrier protein] <=> Acetoacetyl-[acp] + CO2 + Acyl-carrier protein (R04355, EC 2.3.1.179). Catalysed by 3-oxoacyl-[acyl-carrier-protein] synthase II: fabF (ERWE_CDS_02170).
(2) Acetoacetyl-[acp] <=> (3R)-3-Hydroxybutanoyl-[acyl-carrier protein]. (3R)-3-Hydroxybutanoyl-[acyl-carrier protein] + NADP+ <=> Acetoacetyl-[acp] + NADPH + H+ (R04533, EC 1.1.1.100). Catalysed by 3-oxoacyl-[acyl-carrier protein] reductase: fabG (ERWE_CDS_03960).
(3) (3R)-3-Hydroxybutanoyl-[acyl-carrier protein] <=> But-2-enoyl-[acyl-carrier protein]. (3R)-3-Hydroxybutanoyl-[acyl-carrier protein] <=> But-2-enoyl-[acyl-carrier protein] + H2O (R04428, EC 4.2.1.59). Catalysed by 3-hydroxyacyl-[acyl-carrier-protein] dehydratase: fabZ (ERWE_CDS_08770).
(4) But-2-enoyl-[acyl-carrier protein] <=> Butyryl-[acp]. Butyryl-[acp] + NAD+ <=> But-2-enoyl-[acyl-carrier protein] + NADH + H+ (R04429, EC 1.3.1.9). Catalysed by enoyl-[acyl-carrier protein] reductase I: fabI (ERWE_CDS_02920); enoyl-[acyl-carrier protein] reductase II: ERWE_CDS_01520. Alternatively: Butyryl-[acp] + NADP+ <=> But-2-enoyl-[acyl-carrier protein] + NADPH + H+ (R04430, EC 1.3.1.10). Catalysed by enoyl-[acyl-carrier protein] reductase I: fabI.
(5) Butyryl-[acp] + Malonyl-[acyl-carrier protein] => 3-Oxohexanoyl-[acp]. Butyryl-[acp] + Malonyl-[acyl-carrier protein] <=> 3-Oxohexanoyl-[acp] + CO2 + Acyl-carrier protein (R04952, EC 2.3.1.179). Catalysed by 3-oxoacyl-[acyl-carrier-protein] synthase II: fabF.
(6) 3-Oxohexanoyl-[acp] <=> (3R)-3-Hydroxyhexanoyl-[acyl-carrier protein]. (3R)-3-Hydroxyhexanoyl-[acyl-carrier protein] + NADP+ <=> 3-Oxohexanoyl-[acp] + NADPH + H+ (R04953, EC 1.1.1.100). Catalysed by 3-oxoacyl-[acyl-carrier protein] reductase: fabG.
(7) (3R)-3-Hydroxyhexanoyl-[acyl-carrier protein] <=> trans-Hex-2-enoyl-[acp]. (3R)-3-Hydroxyhexanoyl-[acyl-carrier protein] <=> trans-Hex-2-enoyl-[acp] + H2O (R04954, EC 4.2.1.59). Catalysed by 3-hydroxyacyl-[acyl-carrier-protein] dehydratase: fabZ.
(8) trans-Hex-2-enoyl-[acp] <=> Hexanoyl-[acp]. Hexanoyl-[acp] + NAD+ <=> trans-Hex-2-enoyl-[acp] + NADH + H+ (R04955, EC 1.3.1.9). Catalysed by enoyl-[acyl-carrier protein] reductase I: fabI; enoyl-[acyl-carrier protein] reductase II: ERWE_CDS_01520. Alternatively: Hexanoyl-[acp] + NADP+ <=> trans-Hex-2-enoyl-[acp] + NADPH + H+ (R04956, EC 1.3.1.10). Catalysed by enoyl-[acyl-carrier protein] reductase I: fabI.
(9) Hexanoyl-[acp] + Malonyl-[acyl-carrier protein] => 3-Oxooctanoyl-[acp]. Hexanoyl-[acp] + Malonyl-[acyl-carrier protein] <=> 3-Oxooctanoyl-[acp] + CO2 + Acyl-carrier protein (R04957, EC 2.3.1.179). Catalysed by 3-oxoacyl-[acyl-carrier-protein] synthase II: fabF.
(10) 3-Oxooctanoyl-[acp] <=> (3R)-3-Hydroxyoctanoyl-[acyl-carrier protein]. (3R)-3-Hydroxyoctanoyl-[acyl-carrier protein] + NADP+ <=> 3-Oxooctanoyl-[acp] + NADPH + H+ (R04536, EC 1.1.1.100). Catalysed by 3-oxoacyl-[acyl-carrier protein] reductase: fabG.
(11) (3R)-3-Hydroxyoctanoyl-[acyl-carrier protein] <=> trans-Oct-2-enoyl-[acp]. (3R)-3-Hydroxyoctanoyl-[acyl-carrier protein] <=> trans-Oct-2-enoyl-[acp] + H2O (R04537, EC 4.2.1.59). Catalysed by 3-hydroxyacyl-[acyl-carrier-protein] dehydratase: fabZ.
(12) trans-Oct-2-enoyl-[acp] <=> Octanoyl-[acp]. Octanoyl-[acp] + NAD+ <=> trans-Oct-2-enoyl-[acp] + NADH + H+ (R04958, EC 1.3.1.9). Catalysed by enoyl-[acyl-carrier protein] reductase I: fabI; enoyl-[acyl-carrier protein] reductase II: ERWE_CDS_01520. Alternatively: Octanoyl-[acp] + NADP+ <=> trans-Oct-2-enoyl-[acp] + NADPH + H+ (R04959, EC 1.3.1.10). Catalysed by enoyl-[acyl-carrier protein] reductase I: fabI.
(13) Octanoyl-[acp] + Malonyl-[acyl-carrier protein] => 3-Oxodecanoyl-[acp]. Octanoyl-[acp] + Malonyl-[acyl-carrier protein] <=> 3-Oxodecanoyl-[acp] + CO2 + Acyl-carrier protein (R04960, EC 2.3.1.179). Catalysed by 3-oxoacyl-[acyl-carrier-protein] synthase II: fabF.
(14) 3-Oxodecanoyl-[acp] <=> (3R)-3-Hydroxydecanoyl-[acyl-carrier protein]. (3R)-3-Hydroxydecanoyl-[acyl-carrier protein] + NADP+ <=> 3-Oxodecanoyl-[acp] + NADPH (R04534, EC 1.1.1.100). Catalysed by 3-oxoacyl-[acyl-carrier protein] reductase: fabG.
(15) (3R)-3-Hydroxydecanoyl-[acyl-carrier protein] <=> trans-Dec-2-enoyl-[acp]. (3R)-3-Hydroxydecanoyl-[acyl-carrier protein] <=> trans-Dec-2-enoyl-[acp] + H2O (R04535, EC 4.2.1.59). Catalysed by 3-hydroxyacyl-[acyl-carrier-protein] dehydratase: fabZ.
(16) trans-Dec-2-enoyl-[acp] <=> Decanoyl-[acp]. Decanoyl-[acp] + NAD+ <=> trans-Dec-2-enoyl-[acp] + NADH + H+ (R04961, EC 1.3.1.9). Catalysed by enoyl-[acyl-carrier protein] reductase I: fabI; enoyl-[acyl-carrier protein] reductase II: ERWE_CDS_01520. Alternatively: Decanoyl-[acp] + NADP+ <=> trans-Dec-2-enoyl-[acp] + NADPH + H+ (R04962, EC 1.3.1.10). Catalysed by enoyl-[acyl-carrier protein] reductase I: fabI.
(17) Decanoyl-[acp] + Malonyl-[acyl-carrier protein] => 3-Oxododecanoyl-[acp]. Decanoyl-[acp] + Malonyl-[acyl-carrier protein] <=> 3-Oxododecanoyl-[acp] + CO2 + Acyl-carrier protein (R04963, EC 2.3.1.179). Catalysed by 3-oxoacyl-[acyl-carrier-protein] synthase II: fabF.
(18) 3-Oxododecanoyl-[acp] <=> (3R)-3-Hydroxydodecanoyl-[acyl-carrier protein]. (3R)-3-Hydroxydodecanoyl-[acyl-carrier protein] + NADP+ <=> 3-Oxododecanoyl-[acp] + NADPH + H+ (R04964, EC 1.1.1.100). Catalysed by 3-oxoacyl-[acyl-carrier protein] reductase: fabG.
(19) (3R)-3-Hydroxydodecanoyl-[acyl-carrier protein] <=> trans-Dodec-2-enoyl-[acp]. (3R)-3-Hydroxydodecanoyl-[acyl-carrier protein] <=> trans-Dodec-2-enoyl-[acp] + H2O (R04965, EC 4.2.1.59). Catalysed by 3-hydroxyacyl-[acyl-carrier-protein] dehydratase: fabZ.
(20) trans-Dodec-2-enoyl-[acp] <=> Dodecanoyl-[acyl-carrier protein]. Dodecanoyl-[acyl-carrier protein] + NAD+ <=> trans-Dodec-2-enoyl-[acp] + NADH + H+ (R04724, EC 1.3.1.9). Catalysed by enoyl-[acyl-carrier protein] reductase I: fabI; enoyl-[acyl-carrier protein] reductase II: ERWE_CDS_01520. Alternatively: Dodecanoyl-[acyl-carrier protein] + NADP+ <=> trans-Dodec-2-enoyl-[acp] + NADPH + H+ (R04725, EC 1.3.1.10). Catalysed by enoyl-[acyl-carrier protein] reductase I: fabI.
(21) Dodecanoyl-[acyl-carrier protein] + Malonyl-[acyl-carrier protein] => 3-Oxotetradecanoyl-[acp]. Dodecanoyl-[acyl-carrier protein] + Malonyl-[acyl-carrier protein] <=> 3-Oxotetradecanoyl-[acp] + CO2 + Acyl-carrier protein (R04726, EC 2.3.1.179). Catalysed by 3-oxoacyl-[acyl-carrier-protein] synthase II: fabF.
(22) 3-Oxotetradecanoyl-[acp] <=> (3R)-3-Hydroxytetradecanoyl-[acyl-carrier protein]. (3R)-3-Hydroxytetradecanoyl-[acyl-carrier protein] + NADP+ <=> 3-Oxotetradecanoyl-[acp] + NADPH + H+ (R04566, EC 1.1.1.100). Catalysed by 3-oxoacyl-[acyl-carrier protein] reductase: fabG.
(23) (3R)-3-Hydroxytetradecanoyl-[acyl-carrier protein] <=> trans-Tetradec-2-enoyl-[acp]. (3R)-3-Hydroxytetradecanoyl-[acyl-carrier protein] <=> trans-Tetradec-2-enoyl-[acp] + H2O (R04568, EC 4.2.1.59). Catalysed by 3-hydroxyacyl-[acyl-carrier-protein] dehydratase: fabZ.
(24) trans-Tetradec-2-enoyl-[acp] <=> Tetradecanoyl-[acp]. Tetradecanoyl-[acp] + NAD+ <=> trans-Tetradec-2-enoyl-[acp] + NADH + H+ (R04966, EC 1.3.1.9). Catalysed by enoyl-[acyl-carrier protein] reductase I: fabI; enoyl-[acyl-carrier protein] reductase II: ERWE_CDS_01520. Alternatively: Tetradecanoyl-[acp] + NADP+ <=> trans-Tetradec-2-enoyl-[acp] + NADPH + H+ (R04967, EC 1.3.1.10). Catalysed by enoyl-[acyl-carrier protein] reductase I: fabI.
(25) Tetradecanoyl-[acp] + Malonyl-[acyl-carrier protein] => 3-Oxohexadecanoyl-[acp]. Tetradecanoyl-[acp] + Malonyl-[acyl-carrier protein] <=> 3-Oxohexadecanoyl-[acp] + CO2 + Acyl-carrier protein (R04968, EC 2.3.1.179). Catalysed by 3-oxoacyl-[acyl-carrier-protein] synthase II: fabF.
(26) 3-Oxohexadecanoyl-[acp] <=> (3R)-3-Hydroxypalmitoyl-[acyl-carrier protein]. (3R)-3-Hydroxypalmitoyl-[acyl-carrier protein] + NADP+ <=> 3-Oxohexadecanoyl-[acp] + NADPH + H+ (R04543, EC 1.1.1.100). Catalysed by 3-oxoacyl-[acyl-carrier protein] reductase: fabG.
(27) (3R)-3-Hydroxypalmitoyl-[acyl-carrier protein] <=> trans-Hexadec-2-enoyl-[acp]. (3R)-3-Hydroxypalmitoyl-[acyl-carrier protein] <=> trans-Hexadec-2-enoyl-[acp] + H2O (R04544, EC 4.2.1.59). Catalysed by 3-hydroxyacyl-[acyl-carrier-protein] dehydratase: fabZ.
(28) trans-Hexadec-2-enoyl-[acp] <=> Hexadecanoyl-[acp]. Hexadecanoyl-[acp] + NAD+ <=> trans-Hexadec-2-enoyl-[acp] + NADH + H+ (R04969, EC 1.3.1.9). Catalysed by enoyl-[acyl-carrier protein] reductase I: fabI; enoyl-[acyl-carrier protein] reductase II: ERWE_CDS_01520. Alternatively: Hexadecanoyl-[acp] + NADP+ <=> trans-Hexadec-2-enoyl-[acp] + NADPH + H+ (R04970, EC 1.3.1.10). Catalysed by enoyl-[acyl-carrier protein] reductase I: fabI.

## Reaction sequence 2 (genes listed for only part of it)
(1) Acetyl-CoA <=> Malonyl-CoA. Reaction R00742. No gene is listed for this step.
(2) Malonyl-CoA => Malonyl-[acyl-carrier protein]. Malonyl-CoA + Acyl-carrier protein <=> CoA + Malonyl-[acyl-carrier protein] (R01626, EC 2.3.1.39). Catalysed by [acyl-carrier-protein] S-malonyltransferase: fabD (ERWE_CDS_07870).
(3) From the substrate of step 1: Acetyl-CoA => Acetyl-[acyl-carrier protein]. Reaction R01624. No gene is listed for this step.
(4) Acetyl-[acyl-carrier protein] + Malonyl-[acyl-carrier protein] => Acetoacetyl-[acp]. Reaction R04355 (fabF), as in step 1 of reaction sequence 1.
Alternative to steps 3-4: Acetyl-CoA + Malonyl-[acyl-carrier protein] => Acetoacetyl-[acp]. Acetyl-CoA + Malonyl-[acyl-carrier protein] <=> Acetoacetyl-[acp] + CoA + CO2 (R10707, EC 2.3.1.180). Catalysed by 3-oxoacyl-[acyl-carrier-protein] synthase III: fabH (ERWE_CDS_06010).

## Further reactions
Acyl-[acyl-carrier protein] + Malonyl-[acyl-carrier protein] => 3-Oxoacyl-[acyl-carrier protein]. Acyl-[acyl-carrier protein] + Malonyl-[acyl-carrier protein] <=> 3-Oxoacyl-[acyl-carrier protein] + CO2 + Acyl-carrier protein (R02768, EC 2.3.1.179). Catalysed by 3-oxoacyl-[acyl-carrier-protein] synthase II: fabF.
3-Oxoacyl-[acyl-carrier protein] <=> (3R)-3-Hydroxyacyl-[acyl-carrier protein]. (3R)-3-Hydroxyacyl-[acyl-carrier protein] + NADP+ <=> 3-Oxoacyl-[acyl-carrier protein] + NADPH + H+ (R02767, EC 1.1.1.100). Catalysed by 3-oxoacyl-[acyl-carrier protein] reductase: fabG.
(3R)-3-Hydroxyacyl-[acyl-carrier protein] <=> trans-2,3-Dehydroacyl-[acyl-carrier protein]. (3R)-3-Hydroxyacyl-[acyl-carrier protein] <=> trans-2,3-Dehydroacyl-[acyl-carrier protein] + H2O (R10208, EC 4.2.1.59). Catalysed by 3-hydroxyacyl-[acyl-carrier-protein] dehydratase: fabZ.
trans-2,3-Dehydroacyl-[acyl-carrier protein] <=> Acyl-[acyl-carrier protein]. Acyl-[acyl-carrier protein] + NAD+ <=> trans-2,3-Dehydroacyl-[acyl-carrier protein] + NADH + H+ (R01403, EC 1.3.1.9). Catalysed by enoyl-[acyl-carrier protein] reductase I: fabI; enoyl-[acyl-carrier protein] reductase II: ERWE_CDS_01520.
trans-2,3-Dehydroacyl-[acyl-carrier protein] <=> Acyl-[acyl-carrier protein]. Acyl-[acyl-carrier protein] + NADP+ <=> trans-2,3-Dehydroacyl-[acyl-carrier protein] + NADPH + H+ (R01404, EC 1.3.1.10). Catalysed by enoyl-[acyl-carrier protein] reductase I: fabI.
Hexadecanoyl-[acp] + Malonyl-[acyl-carrier protein] => 3-Oxostearoyl-[acp]. Hexadecanoyl-[acp] + Malonyl-[acyl-carrier protein] <=> 3-Oxostearoyl-[acp] + Acyl-carrier protein + CO2 (R07762, EC 2.3.1.179). Catalysed by 3-oxoacyl-[acyl-carrier-protein] synthase II: fabF.
3-Oxostearoyl-[acp] <=> (3R)-3-Hydroxyoctadecanoyl-[acyl-carrier protein]. 3-Oxostearoyl-[acp] + NADPH + H+ <=> (3R)-3-Hydroxyoctadecanoyl-[acyl-carrier protein] + NADP+ (R07763, EC 1.1.1.100). Catalysed by 3-oxoacyl-[acyl-carrier protein] reductase: fabG.
(3R)-3-Hydroxyoctadecanoyl-[acyl-carrier protein] <=> (2E)-Octadecenoyl-[acp]. (3R)-3-Hydroxyoctadecanoyl-[acyl-carrier protein] <=> (2E)-Octadecenoyl-[acp] + H2O (R07764, EC 2.3.1.-, 4.2.1.-). Catalysed by 3-hydroxyacyl-[acyl-carrier-protein] dehydratase: fabZ.
(2E)-Octadecenoyl-[acp] <=> Octadecanoyl-[acyl-carrier protein]. (2E)-Octadecenoyl-[acp] + NADH + H+ <=> Octadecanoyl-[acyl-carrier protein] + NAD+ (R07765, EC 1.3.1.9). Catalysed by enoyl-[acyl-carrier protein] reductase I: fabI; enoyl-[acyl-carrier protein] reductase II: ERWE_CDS_01520.

## Other genes on the map
acpP (ERWE_CDS_02180): Putative Acyl carrier protein [K02078]

## Compounds on the reference map, across all species
Acetyl-CoA; Malonyl-CoA; Acyl-carrier protein; Hexadecanoic acid; (9Z)-Octadecenoic acid; Oleoyl-[acyl-carrier protein]; Malonyl-[acyl-carrier protein]; Octadecanoic acid; Decanoic acid; Dodecanoic acid; Acetyl-[acyl-carrier protein]; Octadecanoyl-[acyl-carrier protein]; But-2-enoyl-[acyl-carrier protein]; Carboxybiotin-carboxyl-carrier protein; (3R)-3-Hydroxybutanoyl-[acyl-carrier protein]; (3R)-3-Hydroxydecanoyl-[acyl-carrier protein]; (3R)-3-Hydroxyoctanoyl-[acyl-carrier protein]; (3R)-3-Hydroxypalmitoyl-[acyl-carrier protein]; (3R)-3-Hydroxytetradecanoyl-[acyl-carrier protein]; Dodecanoyl-[acyl-carrier protein]; Acetoacetyl-[acp]; Butyryl-[acp]; 3-Oxohexanoyl-[acp]; (3R)-3-Hydroxyhexanoyl-[acyl-carrier protein]; trans-Hex-2-enoyl-[acp]; Hexanoyl-[acp]; 3-Oxooctanoyl-[acp]; trans-Oct-2-enoyl-[acp]; Octanoyl-[acp]; 3-Oxodecanoyl-[acp]; trans-Dec-2-enoyl-[acp]; Decanoyl-[acp]; 3-Oxododecanoyl-[acp]; (3R)-3-Hydroxydodecanoyl-[acyl-carrier protein]; trans-Dodec-2-enoyl-[acp]; 3-Oxotetradecanoyl-[acp]; trans-Tetradec-2-enoyl-[acp]; Tetradecanoyl-[acp]; 3-Oxohexadecanoyl-[acp]; trans-Hexadec-2-enoyl-[acp]; Hexadecanoyl-[acp]; Holo-[carboxylase]; Octanoic acid; Tetradecanoic acid; (9Z)-Hexadecenoic acid; 3-Oxostearoyl-[acp]; (3R)-3-Hydroxyoctadecanoyl-[acyl-carrier protein]; (2E)-Octadecenoyl-[acp]; Hexadecenoyl-[acyl-carrier protein]

This pathway is Fatty acid biosynthesis - Ehrlichia ruminantium Welgevonden (France).
KEGG pathway erw00061
Class: Metabolism > Lipid metabolism

## Modules complete in this genome
Fatty acid biosynthesis, elongation (M00083)
